One subsystem of EMBL GEMs Lysinimicrobium mangrovi NBRC 105856, a genome-scale metabolic model of Lysinimicrobium mangrovi NBRC 105856: 4 reactions and 3 genes.
The model file names no subsystems; reactions are grouped by the subsystem or pathway that their identifiers have in BiGG, VMH, KEGG or MetaCyc, so a group may be only a fragment of its pathway.

1. DCMP deaminase, EC 3.5.4.12
   DCMP + H+ + H2O <-> DUMP + Ammonium  (cytosol)
   Genes: WP_042212307.1

2. DCTP deaminase, EC 3.5.4.13
   CTP + H+ + H2O -> Ammonium + UTP  (cytosol)
   Genes: WP_042213335.1

3. ITP:cytidine 5'-phosphotransferase, EC 2.7.1.48
   Cytidine + ITP -> CMP + H+ + IDP  (cytosol)
   Genes: WP_042216564.1

4. Uridine kinase (ITP:Uridine), EC 2.7.1.48
   ITP + Uridine -> H+ + IDP + UMP  (cytosol)
   Genes: WP_042216564.1

Subsystem: Pyrimidine metabolism